Pathway: Lipoic acid metabolism - Thrips palmi (melon thrips)
KEGG pathway tpal00785
Organism: Thrips palmi (melon thrips) (Eukaryotes > Animals > Insects > other Insecta)
Genes are placed on KEGG's reference pathway by orthology. The organism may not use every step.
Class: Metabolism > Metabolism of cofactors and vitamins

Pyruvate oxidation, pyruvate => acetyl-CoA (module M00307, complete in this genome)
Step 1: Pyruvate + Thiamin diphosphate => 2-(alpha-Hydroxyethyl)thiamine diphosphate. Pyruvate + Thiamin diphosphate <=> 2-(alpha-Hydroxyethyl)thiamine diphosphate + CO2 (R00014, EC 1.2.4.1). Catalysed by pyruvate dehydrogenase E1 component subunit alpha: 117641513, 117641514; pyruvate dehydrogenase E1 component subunit beta: Pdhb (117651519).
Step 2: 2-(alpha-Hydroxyethyl)thiamine diphosphate + Enzyme N6-(lipoyl)lysine <=> [Dihydrolipoyllysine-residue acetyltransferase] S-acetyldihydrolipoyllysine + Thiamin diphosphate (R03270, EC 1.2.4.1). Catalysed by pyruvate dehydrogenase E1 component subunit alpha: 117641513, 117641514; pyruvate dehydrogenase E1 component subunit beta: Pdhb.
Step 3: [Dihydrolipoyllysine-residue acetyltransferase] S-acetyldihydrolipoyllysine => Acetyl-CoA + Enzyme N6-(dihydrolipoyl)lysine. Acetyl-CoA + Enzyme N6-(dihydrolipoyl)lysine <=> CoA + [Dihydrolipoyllysine-residue acetyltransferase] S-acetyldihydrolipoyllysine (R02569, EC 2.3.1.12). Catalysed by pyruvate dehydrogenase E2 component (dihydrolipoyllysine-residue acetyltransferase): muc (117647384), 117647566.
  Alternative to steps 1-3: Pyruvate => Acetyl-CoA. Pyruvate + CoA + NAD+ <=> Acetyl-CoA + CO2 + NADH + H+ (R00209, EC 1.2.1.104). Catalysed by pyruvate dehydrogenase E1 component subunit alpha: 117641513, 117641514; pyruvate dehydrogenase E1 component subunit beta: Pdhb; dihydrolipoyl dehydrogenase: 117646925; pyruvate dehydrogenase E2 component (dihydrolipoyllysine-residue acetyltransferase): muc, 117647566.
Step 4: Enzyme N6-(dihydrolipoyl)lysine <=> Enzyme N6-(lipoyl)lysine. Enzyme N6-(dihydrolipoyl)lysine + NAD+ <=> Enzyme N6-(lipoyl)lysine + NADH + H+ (R07618, EC 1.8.1.4). Catalysed by dihydrolipoyl dehydrogenase: 117646925.

Glycine cleavage system (module M00621, complete in this genome)
Step 1: Glycine + Lipoylprotein <=> [Protein]-S8-aminomethyldihydrolipoyllysine + CO2 (R03425, EC 1.4.4.2). Catalysed by glycine cleavage system P protein (glycine dehydrogenase): 117648455.
Step 2: [Protein]-S8-aminomethyldihydrolipoyllysine + Tetrahydrofolate <=> Dihydrolipoylprotein + 5,10-Methylenetetrahydrofolate + Ammonia (R04125, EC 2.1.2.10). Catalysed by glycine cleavage system T protein (aminomethyltransferase): 117645115.
Step 3: Dihydrolipoylprotein <=> Lipoylprotein. Dihydrolipoylprotein + NAD+ <=> Lipoylprotein + NADH + H+ (R03815, EC 1.8.1.4). Catalysed by dihydrolipoyl dehydrogenase: 117646925.
Step 4: From the substrate of step 2: Glycine + Tetrahydrofolate => Ammonia + 5,10-Methylenetetrahydrofolate. Glycine + Tetrahydrofolate + NAD+ <=> 5,10-Methylenetetrahydrofolate + Ammonia + CO2 + NADH + H+ (R01221, EC 1.4.1.27). Catalysed by glycine cleavage system P protein (glycine dehydrogenase): 117648455; dihydrolipoyl dehydrogenase: 117646925; glycine cleavage system T protein (aminomethyltransferase): 117645115; glycine cleavage system H protein: ppl (117640538).

Lipoic acid biosynthesis, animals and bacteria, octanoyl-ACP => dihydrolipoyl-H => dihydrolipoyl-E2 (module M00883, complete in this genome)
Step 1: Octanoyl-[acp] => [Glycine cleavage system H]-N6-octanoyl-L-lysine. Octanoyl-[acp] + Glycine cleavage system H <=> [Glycine cleavage system H]-N6-octanoyl-L-lysine + Acyl-carrier protein (R12428, EC 2.3.1.181). Catalysed by lipoyl(octanoyl) transferase 2: Lipt2 (117641552).
Step 2: [Glycine cleavage system H]-N6-octanoyl-L-lysine => Dihydrolipoylprotein. [Glycine cleavage system H]-N6-octanoyl-L-lysine + [Fe-S] cluster scaffold protein carrying a [4Fe-4S]2+ cluster + 2 S-Adenosyl-L-methionine + 2 Reduced [2Fe-2S] ferredoxin + 8 H+ <=> Dihydrolipoylprotein + [Fe-S] cluster scaffold protein + 2 Hydrogen sulfide + 4 Fe2+ + 2 L-Methionine + 2 5'-Deoxyadenosine + 2 Oxidized [2Fe-2S] ferredoxin (R12424, EC 2.8.1.8). Catalysed by lipoyl synthase: Las (117647552).
Step 3: Dihydrolipoylprotein => Enzyme N6-(dihydrolipoyl)lysine. Dihydrolipoylprotein + Lipoyl-carrier protein E2 <=> Glycine cleavage system H + Enzyme N6-(dihydrolipoyl)lysine (R12432, EC 2.3.1.204). Catalysed by lipoyltransferase 1: Lipt1 (117652645).

Lipoic acid biosynthesis, plants and bacteria, octanoyl-ACP => dihydrolipoyl-E2/H (module M00881, partly present)
Step 1: Octanoyl-[acp] => [Lipoyl-carrier protein E2]-N6-octanoyl-L-lysine. Octanoyl-[acp] + Lipoyl-carrier protein E2 <=> [Lipoyl-carrier protein E2]-N6-octanoyl-L-lysine + Acyl-carrier protein (R12427, EC 2.3.1.181). Catalysed by lipoyltransferase 1: Lipt1.
Step 2: [Lipoyl-carrier protein E2]-N6-octanoyl-L-lysine => Enzyme N6-(dihydrolipoyl)lysine. [Lipoyl-carrier protein E2]-N6-octanoyl-L-lysine + [Fe-S] cluster scaffold protein carrying a [4Fe-4S]2+ cluster + 2 S-Adenosyl-L-methionine + 2 Reduced [2Fe-2S] ferredoxin + 8 H+ <=> Enzyme N6-(dihydrolipoyl)lysine + [Fe-S] cluster scaffold protein + 2 Hydrogen sulfide + 4 Fe2+ + 2 L-Methionine + 2 5'-Deoxyadenosine + 2 Oxidized [2Fe-2S] ferredoxin (R12423, EC 2.8.1.8). Catalysed by lipoyl synthase: Las.
Step 3: From the substrate of step 1: Octanoyl-[acp] => [Glycine cleavage system H]-N6-octanoyl-L-lysine. Reaction R12428 (Lipt2), as in step 1 of module M00883.
Step 4: [Glycine cleavage system H]-N6-octanoyl-L-lysine => Dihydrolipoylprotein. Reaction R12424 (Las), as in step 2 of module M00883.

Further reactions
  Links Enzyme N6-(dihydrolipoyl)lysine + 2-Methylpropanoyl-CoA and [Dihydrolipoyllysine-residue (2-methylpropanoyl)transferase] S-(2-methylpropanoyl)dihydrolipoyllysine. 2-Methylpropanoyl-CoA + Enzyme N6-(dihydrolipoyl)lysine <=> CoA + [Dihydrolipoyllysine-residue (2-methylpropanoyl)transferase] S-(2-methylpropanoyl)dihydrolipoyllysine (R02662, EC 2.3.1.168). Catalysed by 2-oxoisovalerate dehydrogenase E2 component (dihydrolipoyl transacylase): Dbct (117644464).
  Links Enzyme N6-(dihydrolipoyl)lysine + (S)-2-Methylbutanoyl-CoA and [Dihydrolipoyllysine-residue (2-methylpropanoyl)transferase] S-(2-methylbutanoyl)dihydrolipoyllysine. (S)-2-Methylbutanoyl-CoA + Enzyme N6-(dihydrolipoyl)lysine <=> CoA + [Dihydrolipoyllysine-residue (2-methylpropanoyl)transferase] S-(2-methylbutanoyl)dihydrolipoyllysine (R03174, EC 2.3.1.168). Catalysed by 2-oxoisovalerate dehydrogenase E2 component (dihydrolipoyl transacylase): Dbct.
  Links Enzyme N6-(dihydrolipoyl)lysine + 3-Methylbutanoyl-CoA and [Dihydrolipoyllysine-residue (2-methylpropanoyl)transferase] S-(3-methylbutanoyl)dihydrolipoyllysine. 3-Methylbutanoyl-CoA + Enzyme N6-(dihydrolipoyl)lysine <=> CoA + [Dihydrolipoyllysine-residue (2-methylpropanoyl)transferase] S-(3-methylbutanoyl)dihydrolipoyllysine (R04097, EC 2.3.1.168). Catalysed by 2-oxoisovalerate dehydrogenase E2 component (dihydrolipoyl transacylase): Dbct.
  2-Oxoglutarate + Thiamin diphosphate => 3-Carboxy-1-hydroxypropyl-ThPP. 2-Oxoglutarate + Thiamin diphosphate <=> 3-Carboxy-1-hydroxypropyl-ThPP + CO2 (R00621, EC 1.2.4.2). Catalysed by 2-oxoglutarate dehydrogenase E1 component: Nc73EF (117644146).
  3-Carboxy-1-hydroxypropyl-ThPP + Enzyme N6-(lipoyl)lysine <=> [Dihydrolipoyllysine-residue succinyltransferase] S-succinyldihydrolipoyllysine + Thiamin diphosphate (R03316, EC 1.2.4.2). Catalysed by 2-oxoglutarate dehydrogenase E1 component: Nc73EF.
  Links Thiamin diphosphate + 3-Methyl-2-oxobutanoic acid and 2-Methyl-1-hydroxypropyl-ThPP. 3-Methyl-2-oxobutanoic acid + Thiamin diphosphate <=> 2-Methyl-1-hydroxypropyl-ThPP + CO2 (R07599, EC 1.2.4.4). Catalysed by 2-oxoisovalerate dehydrogenase E1 component subunit alpha: BckdhA (117652285); 2-oxoisovalerate dehydrogenase E1 component subunit beta: BckdhB (117652204).
  Links 2-Methyl-1-hydroxypropyl-ThPP + Enzyme N6-(lipoyl)lysine and Thiamin diphosphate + [Dihydrolipoyllysine-residue (2-methylpropanoyl)transferase] S-(2-methylpropanoyl)dihydrolipoyllysine. 2-Methyl-1-hydroxypropyl-ThPP + Enzyme N6-(lipoyl)lysine <=> [Dihydrolipoyllysine-residue (2-methylpropanoyl)transferase] S-(2-methylpropanoyl)dihydrolipoyllysine + Thiamin diphosphate (R07600, EC 1.2.4.4). Catalysed by 2-oxoisovalerate dehydrogenase E1 component subunit alpha: BckdhA; 2-oxoisovalerate dehydrogenase E1 component subunit beta: BckdhB.
  Links Thiamin diphosphate + 4-Methyl-2-oxopentanoate and 3-Methyl-1-hydroxybutyl-ThPP. 4-Methyl-2-oxopentanoate + Thiamin diphosphate <=> 3-Methyl-1-hydroxybutyl-ThPP + CO2 (R07601, EC 1.2.4.4). Catalysed by 2-oxoisovalerate dehydrogenase E1 component subunit alpha: BckdhA; 2-oxoisovalerate dehydrogenase E1 component subunit beta: BckdhB.
  Links 3-Methyl-1-hydroxybutyl-ThPP + Enzyme N6-(lipoyl)lysine and Thiamin diphosphate + [Dihydrolipoyllysine-residue (2-methylpropanoyl)transferase] S-(3-methylbutanoyl)dihydrolipoyllysine. 3-Methyl-1-hydroxybutyl-ThPP + Enzyme N6-(lipoyl)lysine <=> [Dihydrolipoyllysine-residue (2-methylpropanoyl)transferase] S-(3-methylbutanoyl)dihydrolipoyllysine + Thiamin diphosphate (R07602, EC 1.2.4.4). Catalysed by 2-oxoisovalerate dehydrogenase E1 component subunit alpha: BckdhA; 2-oxoisovalerate dehydrogenase E1 component subunit beta: BckdhB.
  Links Thiamin diphosphate + (S)-3-Methyl-2-oxopentanoic acid and 2-Methyl-1-hydroxybutyl-ThPP. (S)-3-Methyl-2-oxopentanoic acid + Thiamin diphosphate <=> 2-Methyl-1-hydroxybutyl-ThPP + CO2 (R07603, EC 1.2.4.4). Catalysed by 2-oxoisovalerate dehydrogenase E1 component subunit alpha: BckdhA; 2-oxoisovalerate dehydrogenase E1 component subunit beta: BckdhB.
  Links 2-Methyl-1-hydroxybutyl-ThPP + Enzyme N6-(lipoyl)lysine and Thiamin diphosphate + [Dihydrolipoyllysine-residue (2-methylpropanoyl)transferase] S-(2-methylbutanoyl)dihydrolipoyllysine. 2-Methyl-1-hydroxybutyl-ThPP + Enzyme N6-(lipoyl)lysine <=> [Dihydrolipoyllysine-residue (2-methylpropanoyl)transferase] S-(2-methylbutanoyl)dihydrolipoyllysine + Thiamin diphosphate (R07604, EC 1.2.4.4). Catalysed by 2-oxoisovalerate dehydrogenase E1 component subunit alpha: BckdhA; 2-oxoisovalerate dehydrogenase E1 component subunit beta: BckdhB.
  Thiamin diphosphate + 2-Oxoadipate => 4-Carboxy-1-hydroxybutyryl-ThPP. 2-Oxoadipate + Thiamin diphosphate <=> 4-Carboxy-1-hydroxybutyryl-ThPP + CO2 (R13166, EC 1.2.4.-). Catalysed by 2-oxoadipate dehydrogenase E1 component: 117643665.
  4-Carboxy-1-hydroxybutyryl-ThPP + Enzyme N6-(lipoyl)lysine <=> [Dihydrolipoyllysine-residue succinyltransferase] S-glutaryldihydrolipoyllysine + Thiamin diphosphate (R13167, EC 1.2.4.-). Catalysed by 2-oxoadipate dehydrogenase E1 component: 117643665.
  [Dihydrolipoyllysine-residue succinyltransferase] S-glutaryldihydrolipoyllysine => Enzyme N6-(dihydrolipoyl)lysine + Glutaryl-CoA. Glutaryl-CoA + Enzyme N6-(dihydrolipoyl)lysine <=> CoA + [Dihydrolipoyllysine-residue succinyltransferase] S-glutaryldihydrolipoyllysine (R02571, EC 2.3.1.61). Catalysed by 2-oxoglutarate dehydrogenase E2 component (dihydrolipoamide succinyltransferase): 117640733.
  [Dihydrolipoyllysine-residue succinyltransferase] S-succinyldihydrolipoyllysine => Succinyl-CoA + Enzyme N6-(dihydrolipoyl)lysine. Succinyl-CoA + Enzyme N6-(dihydrolipoyl)lysine <=> CoA + [Dihydrolipoyllysine-residue succinyltransferase] S-succinyldihydrolipoyllysine (R02570, EC 2.3.1.61). Catalysed by 2-oxoglutarate dehydrogenase E2 component (dihydrolipoamide succinyltransferase): 117640733.
  Lipoyl-AMP => Enzyme N6-(lipoyl)lysine. Lipoyl-AMP + Lipoyl-carrier protein E2 <=> Enzyme N6-(lipoyl)lysine + AMP (R12450). Catalysed by lipoyltransferase 1: Lipt1.

Modules complete in this genome
  Glycine cleavage system (M00621)
  Pyruvate oxidation, pyruvate => acetyl-CoA (M00307)
  Lipoic acid biosynthesis, eukaryotes, octanoyl-ACP => dihydrolipoyl-H (M00882)
  Lipoic acid biosynthesis, animals and bacteria, octanoyl-ACP => dihydrolipoyl-H => dihydrolipoyl-E2 (M00883)
